A KEGG organism pathway
Organism: Amphimedon queenslandica (sponge) (Eukaryotes > Animals > other Metazoa > Poriferans)
The steps and any description are KEGG's general ones. This genome's genes are matched to them by orthology.

[Reactions]
- 5'-Deoxy-5-fluorocytidine => Doxifluridine (JP19/INN). 5'-Deoxy-5-fluorocytidine + H2O <=> 5'-Deoxy-5-fluorouridine + Ammonia (R08221, EC 3.5.4.5). Catalysed by cytidine deaminase: 100635850.
- Fluorouracil (JP19/USP/INN) => 5,6-Dihydro-5-fluorouracil. 5-FU + NADPH + H+ <=> 5,6-Dihydro-5-fluorouracil + NADP+ (R08226, EC 1.3.1.2). Catalysed by dihydropyrimidine dehydrogenase (NADP+): 100641502.
- 5,6-Dihydro-5-fluorouracil => alpha-Fluoro-beta-ureidopropionic acid. 5,6-Dihydro-5-fluorouracil + H2O <=> alpha-Fluoro-beta-ureidopropionic acid (R08227, EC 3.5.2.2). Catalysed by dihydropyrimidinase: 100640508.
- alpha-Fluoro-beta-ureidopropionic acid => alpha-Fluoro-beta-alanine. alpha-Fluoro-beta-ureidopropionic acid + H2O <=> alpha-Fluoro-beta-alanine + CO2 + Ammonia (R08228, EC 3.5.1.6). Catalysed by beta-ureidopropionase: 100636812, 100640632, 100641230.
- Fluorouracil (JP19/USP/INN) <=> 5-Fluorouridine. 5-FU + alpha-D-Ribose 1-phosphate <=> 5-Fluorouridine + Orthophosphate (R08229, EC 2.4.2.3). Catalysed by uridine phosphorylase: 100634659, 100635660.
- 5-Fluorouridine => 5-Fluorouridine monophosphate. 5-Fluorouridine + ATP <=> 5-Fluorouridine monophosphate + ADP (R08232, EC 2.7.1.48). Catalysed by uridine kinase: 100632255, 100635931.
- 5-Fluorouridine monophosphate => 5-Fluorouridine diphosphate. ATP + 5-Fluorouridine monophosphate <=> ADP + 5-Fluorouridine diphosphate (R11891, EC 2.7.4.14). Catalysed by UMP-CMP kinase: 100640424.
- 5-Fluorouridine diphosphate => 5-Fluorodeoxyuridine diphosphate. 5-Fluorodeoxyuridine diphosphate + Thioredoxin disulfide + H2O <=> 5-Fluorouridine diphosphate + Thioredoxin (R11893, EC 1.17.4.1). Catalysed by ribonucleoside-diphosphate reductase subunit M1: 100638722; ribonucleoside-diphosphate reductase subunit M2: 100638359.
- 5-Fluorodeoxyuridine diphosphate => 5-Fluorodeoxyuridine triphosphate. ATP + 5-Fluorodeoxyuridine diphosphate <=> ADP + 5-Fluorodeoxyuridine triphosphate (R11895, EC 2.7.4.6). Catalysed by nucleoside-diphosphate kinase: 100635383, 100637474, 100639531.
- 5-Fluorodeoxyuridine triphosphate => 5-Fluorodeoxyuridine monophosphate. 5-Fluorodeoxyuridine triphosphate + H2O <=> 5-Fluorodeoxyuridine monophosphate + Diphosphate (R11896, EC 3.6.1.23). Catalysed by dUTP diphosphatase: 100634217.
- 5-Fluorodeoxyuridine monophosphate => 5-Fluorodeoxyuridine diphosphate. ATP + 5-Fluorodeoxyuridine monophosphate <=> ADP + 5-Fluorodeoxyuridine diphosphate (R11892, EC 2.7.4.14). Catalysed by UMP-CMP kinase: 100640424.
- 5-Fluorouridine diphosphate => 5-Fluorouridine triphosphate. ATP + 5-Fluorouridine diphosphate <=> ADP + 5-Fluorouridine triphosphate (R11894, EC 2.7.4.6). Catalysed by nucleoside-diphosphate kinase: 100635383, 100637474, 100639531.
- Floxuridine (USP/INN) => 5-Fluorodeoxyuridine monophosphate. 5-Fluorodeoxyuridine + ATP <=> 5-Fluorodeoxyuridine monophosphate + ADP (R08233, EC 2.7.1.21). Catalysed by thymidine kinase: 100639302.
- Fluorouracil (JP19/USP/INN) => 5-Fluorouridine monophosphate. 5-FU + 5-Phospho-alpha-D-ribose 1-diphosphate <=> 5-Fluorouridine monophosphate + Diphosphate (R08231, EC 2.4.2.10). Catalysed by uridine monophosphate synthetase: 100638985.
- Mercaptopurine (INN) => 6-Thiourate. 6-Mercaptopurine + 2 H2O + 2 Oxygen <=> 6-Thiourate + 2 Hydrogen peroxide (R08235, EC 1.17.3.2). Catalysed by xanthine dehydrogenase/oxidase: 100631413, 100631668, 100631741, 100632280, 100636568, 100638049, 100639167, 100640399.
- Mercaptopurine (INN) => 6-Methylmercaptopurine. 6-Mercaptopurine + S-Adenosyl-L-methionine <=> 6-Methylmercaptopurine + S-Adenosyl-L-homocysteine (R08236, EC 2.1.1.67). Catalysed by thiopurine S-methyltransferase: 100632142, 100639349, 105316917.
- 6-Methylmercaptopurine => 6-Methylthiopurine 5'-monophosphate ribonucleotide. 6-Methylmercaptopurine + 5-Phospho-alpha-D-ribose 1-diphosphate <=> 6-Methylthiopurine 5'-monophosphate ribonucleotide + Diphosphate (R08238, EC 2.4.2.8). Catalysed by hypoxanthine phosphoribosyltransferase: 100637368.
- Mercaptopurine (INN) => 6-Thioinosine-5'-monophosphate. 6-Mercaptopurine + 5-Phospho-alpha-D-ribose 1-diphosphate <=> 6-Thioinosine-5'-monophosphate + Diphosphate (R08237, EC 2.4.2.8). Catalysed by hypoxanthine phosphoribosyltransferase: 100637368.
- 6-Thioinosine-5'-monophosphate => 6-Methylthiopurine 5'-monophosphate ribonucleotide. 6-Thioinosine-5'-monophosphate + S-Adenosyl-L-methionine <=> 6-Methylthiopurine 5'-monophosphate ribonucleotide + S-Adenosyl-L-homocysteine (R08239, EC 2.1.1.67). Catalysed by thiopurine S-methyltransferase: 100632142, 100639349, 105316917.
- 6-Thioinosine-5'-monophosphate => 6-Thioxanthine 5'-monophosphate. 6-Thioinosine-5'-monophosphate + NAD+ + H2O <=> 6-Thioxanthine 5'-monophosphate + NADH + H+ (R08240, EC 1.1.1.205). Catalysed by IMP dehydrogenase: 100638050.
- 6-Thioxanthine 5'-monophosphate => 6-Thioguanosine monophosphate. 6-Thioxanthine 5'-monophosphate + ATP + L-Glutamine + H2O <=> 6-Thioguanosine monophosphate + AMP + Diphosphate + L-Glutamate (R08244, EC 6.3.5.2). Catalysed by GMP synthase (glutamine-hydrolysing): 100636905.
- 6-Thioguanosine monophosphate => 6-Methylthioguanosine monophosphate. 6-Thioguanosine monophosphate + S-Adenosyl-L-methionine <=> 6-Methylthioguanosine monophosphate + S-Adenosyl-L-homocysteine (R08246, EC 2.1.1.67). Catalysed by thiopurine S-methyltransferase: 100632142, 100639349, 105316917.
- 6-Mercaptopurine ribonucleoside triphosphate => 6-Thioinosine-5'-monophosphate. 6-Mercaptopurine ribonucleoside triphosphate + H2O <=> 6-Thioinosine-5'-monophosphate + Diphosphate (R08243, EC 3.6.1.66). Catalysed by XTP/dITP diphosphohydrolase: 100632437, 100637692.
- Tioguanine (INN) => 6-Thioguanosine monophosphate. Thioguanine + 5-Phospho-alpha-D-ribose 1-diphosphate <=> 6-Thioguanosine monophosphate + Diphosphate (R08245, EC 2.4.2.8). Catalysed by hypoxanthine phosphoribosyltransferase: 100637368.
- Hepatotoxins => R-S-Glutathione. Hepatotoxins + Glutathione <=> R-S-Glutathione (R11905, EC 2.5.1.18). Catalysed by glutathione S-transferase: 100632748, 100633254, 100633506, 100633766, 100639318, 100641594, 100641617.
- SN-38 => SN38 glucuronide. SN-38 + UDP-glucuronate <=> SN38 glucuronide + UDP (R08259, EC 2.4.1.17). Catalysed by glucuronosyltransferase: 105312289, 105314183, 105314184, 105316309, 105316448, 105316449, 105316922.
- SN38 glucuronide => SN-38. SN38 glucuronide + H2O <=> SN-38 + D-Glucuronate (R08260, EC 3.2.1.31). Catalysed by beta-glucuronidase: 100635525, 100635650.

[Compounds on the reference map, across all species]
NAD+; NADP+; R-S-Glutathione; 6-Mercaptopurine; 5-Fluorodeoxyuridine monophosphate; 6-Thioinosine-5'-monophosphate; Hydrazine; Fluoroacetate; Azathioprine; Isoniazid; Isonicotinic acid; Acetylhydrazine; N-Acetylisoniazid; Thioguanine; 5-FU; SN-38; SN38 glucuronide; 5-Fluorodeoxyuridine; Capecitabine; Tegafur; 5'-Deoxy-5-fluorouridine; Carmofur; APC; NPC; 6-Thiourate; 6-Methylmercaptopurine; 6-Methylthiopurine 5'-monophosphate ribonucleotide; 6-Mercaptopurine ribonucleoside 5'-diphosphate; 6-Mercaptopurine ribonucleoside triphosphate; 6-Thioxanthine 5'-monophosphate; 6-Thioguanosine monophosphate; 6-Methylthioguanosine monophosphate; 1-Methyl-4-nitroimidazole; N,N'-Diacetylhydrazine; Isonicotinylglycine; Isoniazid pyruvate; Isoniazid alpha-ketoglutaric acid; 5,6-Dihydro-5-fluorouracil; alpha-Fluoro-beta-ureidopropionic acid; alpha-Fluoro-beta-alanine; 5-Fluorouridine; 5-Fluorouridine monophosphate; 5'-Deoxy-5-fluorocytidine; Irinotecan; 5-Fluorouridine diphosphate; 5-Fluorouridine triphosphate; 5-Fluorodeoxyuridine diphosphate; 5-Fluorodeoxyuridine triphosphate; Isonicotinoyl radical; Hepatotoxins; Isonicotinoyl-NAD adduct; Isonicotinoyl-NADP adduct

Name of this pathway: Drug metabolism - other enzymes - Amphimedon queenslandica (sponge)
KEGG pathway aqu00983
Class: Metabolism > Xenobiotics biodegradation and metabolism
